Removal of superoxide radicals

Organism: Echinochloa crus-galli
Source: Plant Reactome R-ECG-1119403

Inferred computationally, by protein orthology, from the curated rice pathway; names of forms and residue numbers follow that pathway's proteins.

Parent pathway: Reactive oxygen species (ROS) homeostasis

Steps, following the curated links (steps without a link are placed after those that make their inputs):

Step 1: Superoxide dismutase cytosol
Inputs: H+ + O2.-
Outputs: O2 + H2O2
Compartment: cytosol
Catalysed by: Homologues of copper/zinc superoxide dismutase, superoxide dismutase copper chaperone activity
Where:
  O2.- = superoxide
  Homologues of copper/zinc superoxide dismutase = any of scaffold161.233, scaffold1.1651, scaffold2.178
Followed by: step 2

Step 2: Catalase cytosol
Inputs: 2 H2O2
Outputs: H2O + O2
Compartment: cytosol
Catalysed by: catalase cytosol
Where:
  catalase cytosol = any of Homologues of OsAPx1 - Cytosolic Ascorbate Peroxidase encoding gene 1-8 (LOC_OS03G17690.1), Homologues of OsAPx4 - Peroxisomal Ascorbate Peroxidase encoding gene 5,8,9 (LOC_OS08G43560.1)
  Homologues of OsAPx1 - Cytosolic Ascorbate Peroxidase encoding gene 1-8 (LOC_OS03G17690.1) = any of scaffold40.323, scaffold74.8, scaffold22.179
  Homologues of OsAPx4 - Peroxisomal Ascorbate Peroxidase encoding gene 5,8,9 (LOC_OS08G43560.1) = any of scaffold54.347, scaffold154.98, scaffold284.126

Step 3: Superoxide dismutase mt
Inputs: H+ + O2.-
Outputs: O2 + H2O2
Compartment: mitochondrial matrix
Catalysed by: Homologues of superoxide dismutase [mitochondrion]
Where:
  Homologues of superoxide dismutase = any of scaffold154.19, scaffold91.181, scaffold181.70
Follows, from another pathway: RBOHs generate superoxide from oxygen during respiration in the mitochondria (in Generation of superoxide radicals)

Step 4: Superoxide dismutase plastid
Inputs: 2 H+ [plastid stroma] + O2.- [plastid stroma]
Outputs: H2O2 [plastid stroma] + O2 [plastid]
Catalysed by: SOD/SODCC [plastid], superoxide dismutase activity (EC 1.15.1.1)
Where:
  SOD/SODCC = any of Homologues of superoxide dismutase, Homologues of copper/zinc superoxide dismutase
Follows, from another pathway: RBOH generate superoxide from oxygen in plastid (in Generation of superoxide radicals)
Leads on, in another pathway, to: Removal of superoxide radicals

Step 5: peroxidase (oxidase) activity in extracellular matrix
Inputs: H2O2 + 2 phenolic donor
Outputs: 2 phenoxyl radical of a phenolic donor + 2 H2O
Compartment: extracellular region
Catalysed by: Homologues of OsPRX95, peroxidase activity (EC 1.11.1.7)
Where:
  phenoxyl radical of a phenolic donor = phenolic radical donor
  Homologues of OsPRX95 = any of OsPRX95 (scaffold7.748), OsPRX95 (scaffold366.21)
Follows, from another pathway: peroxidase (ROS generating) activity in extracellular matrix (in Generation of superoxide radicals)

Genes (20): scaffold1.1651, scaffold10.165, scaffold154.19, scaffold154.193, scaffold154.98, scaffold161.233, scaffold181.70, scaffold2.178, scaffold22.179, scaffold284.126, scaffold284.47, scaffold328.43, scaffold34.581, scaffold366.21, scaffold398.28, scaffold40.323, scaffold54.347, scaffold7.748, scaffold74.8, scaffold91.181